Organism: Prunus persica
Source: PpersicaCyc enzyme list, placed on PMN pathways by enzyme name (computationally predicted pathway/genome database)

Reactions in order:
1. H+ + nitrate + NADH => nitrite + H2O + NAD+ (EC 1.7.1.1)
   enzyme: nitrate reductase, encoded by Prupe.1G505400
2. nitrite + 6 reduced ferredoxin [iron-sulfur] cluster + 8 H+ => ammonium + 2 H2O + 6 oxidized ferredoxin [iron-sulfur] cluster (EC 1.7.7.1)
   enzyme: ferredoxin--nitrite reductase, encoded by Prupe.8G126000
3. ammonium + L-glutamate + ATP => H+ + L-glutamine + ADP + phosphate (EC 6.3.1.2)
   enzyme: glutamine synthetase, encoded by Prupe.5G236300, Prupe.1G148700, Prupe.7G124800, Prupe.3G166500, Prupe.1G346600

Genes (7): Prupe.1G505400, Prupe.8G126000, Prupe.5G236300, Prupe.1G148700, Prupe.7G124800, Prupe.3G166500, Prupe.1G346600

The pathway described above is: nitrate reduction II (assimilatory)

Identifier: PWY-381
Synonyms: nitrate assimilation
Pathway class: Nitrate Reduction
Evidence in the reference record: computational

Summary (from the reference record of this pathway):
In plants, nitrate is an important source of nitrogen. Nitrate assimilation begins with the uptake of nitrate from the soil by the root. Root epidermal and cortical cells are the first to actively transport nitrate into their cytosols. Nitrate then crosses the endodermis of the root and is released into the xylem. After long distance transport up the xylem, nitrate is again actively transported into the cells of the leaf. Once in the cell, nitrate can be stored in the vacuole (due to toxicity) or reduced to nitrite by the enzyme nitrate reductase (NR). Nitrite is transported into the chloroplast, where it is reduced to ammonia by nitrite reductase (NiR). The final step of the pathway is the incorporation of ammonia into glutamine by glutamine synthetase.
